Hexose metabolism in Ramlibacter agri

Class: Carbohydrate metabolism. Proteins placed by automatic annotation (unreviewed entries).

Member: aldose 1-epimerase (EC 5.1.3.3). Genes: HHL11_15070 (A0A848HBX9)
  alpha-D-glucose = beta-D-glucose [RHEA:10264]
